MapMan bin: RNA biosynthesis > RNA polymerase II-dependent transcription > transcription co-activation > TFIId complex > component TAF8
Species: Manihot esculenta
Database: MapMan bin assignment (MapMan store resource 540)
Identifier: 15.3.4.2.6
Parent bin: RNA biosynthesis > RNA polymerase II-dependent transcription > transcription co-activation > TFIId complex

Genes assigned to this bin (5):
- LOC110603488 (transcription initiation factor TFIID subunit 8)
- LOC110620095 (transcription initiation factor TFIID subunit 8)
- LOC110630141 (transcription initiation factor TFIID subunit 8)
- manes.02g056000
- manes.09g066800
